Acetoin degradation in Corynebacterium endometrii

Class: Ketone degradation. Proteins placed by automatic annotation (unreviewed entries).

Other members. Genes: acuC (CENDO_01285, A0A4P7QE27)
